AGORA2 Rothia mucilaginosa M508: Aminosugar metabolism
Organism: Rothia mucilaginosa M508
12 reactions and 12 genes.

1. N-Acetylneuraminate 9-Phosphate Pyruvate-Lyase (Pyruvate-Phosphorylating), EC 2.5.1.57
   N-acetyl-D-mannosamine 6-phosphate(2-) + Water + Phosphoenolpyruvate -> N-Acetylneuraminate 9-phosphate + hydrogenphosphate  (cytosol)
   Genes: WP_005506182.1
   MetaNetX MNXR95288

2. N-acetylneuraminate synthase, EC 2.5.1.56, 4.1.3.19
   N-acetyl-D-mannosamine + Water + Phosphoenolpyruvate -> N-acetylneuraminate + hydrogenphosphate  (cytosol)
   Genes: HMPREF0737_RS07185 or WP_005506182.1
   MetaNetX MNXR26433

3. CMP Sialic Acid Synthase, EC 2.7.7.43
   N-acetylneuraminate + CTP -> CMP-N-acetyl-beta-neuraminate(2-) + Diphosphate  (cytosol)
   Genes: HMPREF0737_RS07180
   MetaNetX MNXR68555

4. Acetyl-CoA:N-acetylneuraminate 4-O-acetyltransferase
   Acetyl-CoA + N-acetylneuraminate <-> N-Acetyl-4-O-acetylneuraminate + Coenzyme A  (cytosol)
   Genes: WP_005505803.1 or WP_005504393.1

5. UDPglucosamine 4-epimerase
   UDP-glucosamine <-> UDP-galactosamine  (cytosol)
   Genes: HMPREF0737_RS02925

6. Glutamine-Fructose-6-Phosphate Transaminase, EC 2.6.1.16
   D-Fructose 6-phosphate + L-glutamine -> D-Glucosamine 6-phosphate + L-glutamate  (cytosol)
   Genes: 563033.4.488.peg
   MetaNetX MNXR100107

7. UDP-N-Acetylglucosamine Diphosphorylase, EC 2.7.7.23
   N-Acetyl-D-glucosamine 1-phosphate + proton + UTP -> Diphosphate + UDP-N-acetyl-alpha-D-glucosamine(2-)  (cytosol)
   Genes: 563033.4.1400_5_4.peg
   MetaNetX MNXR105033

8. UDP-N-acetylglucosamine 2-epimerase, EC 5.1.3.14
   UDP-N-acetyl-alpha-D-glucosamine(2-) <-> UDP-N-acetyl-D-mannosamine  (cytosol)
   MetaNetX MNXR55976

9. beta-1,4-N-acetylmannosaminyltransferase, EC 2.4.1.187
   UDP-N-acetyl-D-mannosamine + Undecaprenyl diphospho N-acetyl-glucosamine <-> N-Acetyl-beta-D-mannosaminyl-1,4-N-acetyl-D- glucosaminyldiphosphoundecaprenol + proton + UDP  (cytosol)
   MetaNetX MNXR71097

10. UDP-N-Acetylglucosamine 4-Epimerase, EC 5.1.3.7
   UDP-N-acetyl-alpha-D-glucosamine(2-) <-> UDP-N-acetyl-D-galactosamine(2-)  (cytosol)
   Genes: HMPREF0737_RS02925
   MetaNetX MNXR55978

11. UDP-N-acetylglucosamine 1-carboxyvinyltransferase (EC 2.5.1.7)
   Phosphoenolpyruvate + UDP-N-acetyl-alpha-D-glucosamine(2-) <-> hydrogenphosphate + UDP-N-acetyl-3-O-(1-carboxyvinyl)-D-glucosamine  (cytosol)
   Genes: HMPREF0737_RS03855 or WP_005505632.1
   MetaNetX MNXR55980

12. UDPgalactopyranose mutase, EC 5.4.99.9
   UDP-D-galactose(2-) -> UDP-D-galacto-1,4-furanose  (cytosol)
   Genes: HMPREF0737_RS03285 or WP_005505395.1
   MetaNetX MNXR55999

Genes: WP_005506182.1, HMPREF0737_RS07185, HMPREF0737_RS07180, HMPREF0737_RS02925, 563033.4.488.peg, WP_005505803.1, WP_005504393.1, HMPREF0737_RS03855, WP_005505632.1, 563033.4.1400_5_4.peg, HMPREF0737_RS03285, WP_005505395.1